Organism: Brassica oleracea
Source: MapMan bin assignment (PLAZA 5.0)

Genes assigned to this bin (3):
- BolC1t02983H
- BolC7t45078H
- BolC8t50112H

MapMan bin: Protein biosynthesis > ribosome biogenesis > large ribosomal subunit (LSU) > LSU proteome > component RPL26
Identifier: 17.1.2.1.26
Parent bin: Protein biosynthesis > ribosome biogenesis > large ribosomal subunit (LSU) > LSU proteome
